Organism: Agromyces mariniharenae. Proteins placed by automatic annotation (unreviewed entries).

Sub-pathway: L-glutamate 5-semialdehyde from L-glutamate
Step 1 of 2: glutamate 5-kinase (EC 2.7.2.11). Genes: proB (FYC51_17060, A0A5S4UVB4)
  L-glutamate + ATP = L-glutamyl 5-phosphate + ADP [RHEA:14877]
Step 2 of 2: glutamate-5-semialdehyde dehydrogenase (EC 1.2.1.41). Genes: proA (FYC51_17065, A0A5S4UXK0)
  L-glutamate 5-semialdehyde + phosphate + NADP(+) = L-glutamyl 5-phosphate + NADPH + H(+) [RHEA:19541]

Sub-pathway: L-proline from L-glutamate 5-semialdehyde
Step 1 of 1: pyrroline-5-carboxylate reductase (EC 1.5.1.2). Genes: proC (FYC51_06040, A0A5S4V9I5)
  L-proline + NADP(+) = (S)-1-pyrroline-5-carboxylate + NADPH + 2 H(+) [RHEA:14109]
  L-proline + NAD(+) = (S)-1-pyrroline-5-carboxylate + NADH + 2 H(+) [RHEA:14105]

Not placed at a step:
Other members. Genes: rocD (FYC51_06825, A0A5S4V5E3)

Pathway: L-proline biosynthesis (amino-acid biosynthesis) in Agromyces mariniharenae.
